Organism: Lupinus albus
Source: MapMan bin assignment (PLAZA 5.0)

3-hydroxypropionate dehydrogenase (1):
Lalb_Chr20g0120101

MapMan bin: Amino acid metabolism > degradation > branched-chain amino acid > isoleucine
Identifier: 4.2.7.7
Parent bin: Amino acid metabolism > degradation > branched-chain amino acid
Child terms with annotated genes: Amino acid metabolism > degradation > branched-chain amino acid > isoleucine > 3-hydroxypropionate dehydrogenase (1)
